Organism: Glycine max
Source: MapMan bin assignment (MapMan store resource 533)

Genes assigned to this bin (2):
- LOC100777979 (photosystem II repair protein PSB27-H1, chloroplastic)
- LOC100787080 (photosystem II repair protein PSB27-H1, chloroplastic)

MapMan bin: Photosynthesis > photophosphorylation > photosystem II > assembly > regulatory protein (Psb27)
Identifier: 1.1.1.3.8
Parent bin: Photosynthesis > photophosphorylation > photosystem II > assembly
